# Non-alcoholic fatty liver disease - Piliocolobus tephrosceles (Ugandan red Colobus)
KEGG pathway pteh04932
Organism: Piliocolobus tephrosceles (Ugandan red Colobus) (Eukaryotes > Animals > Mammals > Primates)
The steps and any description are KEGG's general ones. This genome's genes are matched to them by orthology.
Class: Human Diseases > Endocrine and metabolic disease

## Interactions and regulation (reference wiring, genes placed by orthology)
* Key: -> activation, -| inhibition, => induced expression, =| repressed expression, --- binding, -+- dissociation, ..> indirect effect, -/- lost interaction, ... state change.
* TNF -> TNFRSF1A
* TNFRSF1A -> NFKB1/RELA (indirect effect)
* NFKB1/RELA => IL6
* IL6 -> IL6R
* IL6R => SOCS3 (indirect effect)
* SOCS3 -| IRS1/IRS2
* IRS1/IRS2 -> PIK3CA group (PIK3CA, PIK3CB, PIK3CD, PIK3R1, PIK3R3, PIK3R2)
* PIK3CA group -> AKT1/AKT3/AKT2 (indirect effect)
* AKT1/AKT3/AKT2 -| GSK3A/GSK3B (phosphorylation)
* INS -> INSR
* INSR -> IRS1/IRS2
* LEP -> 111541305 [LEPR]/113222658 [LEPR]
* 111541305 [LEPR]/113222658 [LEPR] -> PRKAA2 group (PRKAA2, PRKAA1, PRKAB2, PRKAB1, PRKAG1, PRKAG3, PRKAG2) (indirect effect)
* D-Glucose -> MLX/MLXIP/MLXIPL
* MLX/MLXIP/MLXIPL => PKLR
* NR1H3 --- 111523996 [RXRA]/111534772 [RXRA]
* the complex of NR1H3 + 111523996 [RXRA]/111534772 [RXRA] => SREBF1
* ADIPOQ -> ADIPOR2/ADIPOR1
* ADIPOQ -> PPARA (indirect effect)
* ADIPOR2/ADIPOR1 -> PRKAA2 group (indirect effect)
* PPARA --- 111523996 [RXRA]/111534772 [RXRA]
* Fatty acid -> PPARA; CDC42; RAC1; TNF; ERN1; EIF2AK3 (indirect effect)
* Fatty acid -> FASLG
* TNF -> MAPK10/MAPK9/MAPK8 (indirect effect)
* MAPK10/MAPK9/MAPK8 -> ITCH (phosphorylation)
* ITCH -> CASP8 (indirect effect)
* CASP8 -> BID
* BID -> CYCS group (CYCS, 111524229 [CYC], 111525268 [CYC], 111526887 [CYC], 111528103 [CYC], 111534452 [CYC], 111539464 [CYC], 111540111 [CYC], 111541425 [CYC], 111543337 [CYC], 111543628 [CYC], 111545049 [CYC], 111551227 [CYC], 111551298 [CYC], 111551797 [CYC], 111555014 [CYC]) (indirect effect)
* CYCS group -> CASP3/111551382 [CASP3]; CASP7 (indirect effect)
* RAC1 -> MAP3K11
* MAP3K11 -> MAPK10/MAPK9/MAPK8 (indirect effect)
* MAPK10/MAPK9/MAPK8 -> FOS/JUN
* CDC42 -> MAP3K11
* EIF2AK3 phosphorylates EIF2S1
* EIF2S1 -> ATF4/111548140 [ATF4]
* ATF4/111548140 [ATF4] -> DDIT3
* DDIT3 -> BCL2L11
* BCL2L11 -> BAX
* ERN1 -> TRAF2; XBP1
* XBP1 => CEBPA
* TRAF2 -> MAP3K5; IKBKB
* MAP3K5 -> MAPK10/MAPK9/MAPK8
* IKBKB -> NFKB1/RELA
* NFKB1/RELA => IL1A/IL1B; TNF
* FASLG -> FAS
* FAS -> CASP8 (indirect effect)

## Genes
* 111527218: succinate dehydrogenase [ubiquinone] flavoprotein subunit, mitochondrial-like [K00234; EC 1.3.5.1]
* 111552720: succinate dehydrogenase [ubiquinone] flavoprotein subunit, mitochondrial-like [K00234; EC 1.3.5.1]
* 113223448: succinate dehydrogenase [ubiquinone] flavoprotein subunit, mitochondrial-like isoform X1 [K00234; EC 1.3.5.1]
* 113223449: succinate dehydrogenase [ubiquinone] flavoprotein subunit, mitochondrial-like isoform X1 [K00234; EC 1.3.5.1]
* SDHB (111547766): succinate dehydrogenase [ubiquinone] iron-sulfur subunit, mitochondrial [K00235; EC 1.3.5.1]
* 111521178: succinate dehydrogenase cytochrome b560 subunit, mitochondrial isoform X1 [K00236]
* SDHC (111543913): succinate dehydrogenase cytochrome b560 subunit, mitochondrial [K00236]
* SDHD (111540134): succinate dehydrogenase [ubiquinone] cytochrome b small subunit, mitochondrial isoform X1 [K00237]
* UQCRFS1 (111553897): cytochrome b-c1 complex subunit Rieske, mitochondrial [K00411; EC 7.1.1.8]
* CYC1 (111523545): cytochrome c1, heme protein, mitochondrial isoform X1 [K00413]
* UQCRC1 (111555381): cytochrome b-c1 complex subunit 1, mitochondrial [K00414]
* UQCRC2 (111551163): cytochrome b-c1 complex subunit 2, mitochondrial [K00415]
* UQCRH (111548783): cytochrome b-c1 complex subunit 6, mitochondrial isoform X1 [K00416]
* UQCRB (111520885): cytochrome b-c1 complex subunit 7 isoform X1 [K00417]
* UQCRQ (111529388): cytochrome b-c1 complex subunit 8 [K00418]
* UQCR10 (111525372): cytochrome b-c1 complex subunit 9 isoform X1 [K00419]
* UQCR11 (111520664): cytochrome b-c1 complex subunit 10 [K00420]
* PIK3CA (111521403): phosphatidylinositol 4,5-bisphosphate 3-kinase catalytic subunit alpha isoform [K00922; EC 2.7.1.153]
* PIK3CB (111523340): phosphatidylinositol 4,5-bisphosphate 3-kinase catalytic subunit beta isoform [K00922; EC 2.7.1.153]
* PIK3CD (111544647): phosphatidylinositol 4,5-bisphosphate 3-kinase catalytic subunit delta isoform isoform X1 [K00922; EC 2.7.1.153]
* BAX (111520083): apoptosis regulator BAX isoform X1 [K02159]
* CASP3 (111548479): caspase-3 isoform X1 [K02187; EC 3.4.22.56]
* 111551382: caspase-3-like isoform X1 [K02187; EC 3.4.22.56]
* COX4I2 (111548228): cytochrome c oxidase subunit 4 isoform 2, mitochondrial [K02263]
* COX4I1 (111553886): cytochrome c oxidase subunit 4 isoform 1, mitochondrial isoform X1 [K02263]
* COX5A (111529701): cytochrome c oxidase subunit 5A, mitochondrial [K02264]
* 111528600: cytochrome c oxidase subunit 5B, mitochondrial [K02265]
* COX5B (111542216): cytochrome c oxidase subunit 5B, mitochondrial [K02265]
* COX6A2 (111525634): cytochrome c oxidase subunit 6A2, mitochondrial isoform X2 [K02266]
* COX6A1 (111537657): cytochrome c oxidase subunit 6A1, mitochondrial [K02266]
* COX6B2 (111521110): cytochrome c oxidase subunit 6B2 isoform X1 [K02267]
* 111527024: cytochrome c oxidase subunit 6B1 [K02267]
* COX6B1 (111529926): cytochrome c oxidase subunit 6B1 [K02267]
* 111520904: cytochrome c oxidase subunit 6C [K02268]
* 111524216: cytochrome c oxidase subunit 6C-like [K02268]
* 111525843: cytochrome c oxidase subunit 6C-like [K02268]
* 111534970: LOW QUALITY PROTEIN: cytochrome c oxidase subunit 6C-like [K02268]
* 111554066: cytochrome c oxidase subunit 6C [K02268]
* 111554207: cytochrome c oxidase subunit 6C-like [K02268]
* 113219478: cytochrome c oxidase subunit 6C-like [K02268]
* 113222372: cytochrome c oxidase subunit 6C-like [K02268]
* COX7A2L (111524186): cytochrome c oxidase subunit 7A-related protein, mitochondrial [K02270]
* COX7A2 (111547456): cytochrome c oxidase subunit 7A2, mitochondrial isoform X1 [K02270]
* 116418525: cytochrome c oxidase subunit 7A2, mitochondrial-like [K02270]
* COX7B (111536059): cytochrome c oxidase subunit 7B, mitochondrial [K02271]
* 111548777: cytochrome c oxidase subunit 7B, mitochondrial-like [K02271]
* COX7B2 (111550927): cytochrome c oxidase subunit 7B2, mitochondrial [K02271]
* 111531689: cytochrome c oxidase subunit 7C, mitochondrial-like [K02272]
* 111533949: cytochrome c oxidase subunit 7C, mitochondrial-like [K02272]
* 111539600: cytochrome c oxidase subunit 7C, mitochondrial-like [K02272]
* 111541635: cytochrome c oxidase subunit 7C, mitochondrial-like [K02272]
* 111542387: cytochrome c oxidase subunit 7C, mitochondrial-like [K02272]
* COX7C (111544463): cytochrome c oxidase subunit 7C, mitochondrial [K02272]
* 111547726: cytochrome c oxidase subunit 7C, mitochondrial-like [K02272]
* 111554227: cytochrome c oxidase subunit 7C, mitochondrial-like [K02272]
* 111554579: cytochrome c oxidase subunit 7C, mitochondrial-like [K02272]
* COX8A (111522480): cytochrome c oxidase subunit 8A, mitochondrial [K02273]
* COX8C (111538250): cytochrome c oxidase subunit 8C, mitochondrial [K02273]
* NFKB1 (111547971): nuclear factor NF-kappa-B p105 subunit isoform X1 [K02580]
* PIK3R1 (111539891): phosphatidylinositol 3-kinase regulatory subunit alpha isoform X1 [K02649]
* PIK3R3 (111548774): phosphatidylinositol 3-kinase regulatory subunit gamma [K02649]
* PIK3R2 (111554247): phosphatidylinositol 3-kinase regulatory subunit beta [K02649]
* GSK3B (111543871): glycogen synthase kinase-3 beta isoform X1 [K03083; EC 2.7.11.26]
* TNF (111523940): tumor necrosis factor [K03156]
* TNFRSF1A (111555942): tumor necrosis factor receptor superfamily member 1A [K03158]
* TRAF2 (111553030): TNF receptor-associated factor 2 isoform X1 [K03173; EC 2.3.2.27]
* EIF2S1 (111519917): eukaryotic translation initiation factor 2 subunit 1 [K03237]
* NDUFS1 (111547586): NADH-ubiquinone oxidoreductase 75 kDa subunit, mitochondrial isoform X2 [K03934; EC 7.1.1.2]
* 111532158: NADH dehydrogenase [ubiquinone] iron-sulfur protein 2, mitochondrial-like [K03935; EC 7.1.1.2]
* NDUFS2 (111543906): NADH dehydrogenase [ubiquinone] iron-sulfur protein 2, mitochondrial isoform X1 [K03935; EC 7.1.1.2]
* NDUFS3 (111544881): NADH dehydrogenase [ubiquinone] iron-sulfur protein 3, mitochondrial [K03936; EC 7.1.1.2]
* NDUFS4 (111541649): NADH dehydrogenase [ubiquinone] iron-sulfur protein 4, mitochondrial isoform X1 [K03937]
* NDUFS5 (111529589): NADH dehydrogenase [ubiquinone] iron-sulfur protein 5 [K03938]
* 111533893: NADH dehydrogenase [ubiquinone] iron-sulfur protein 5-like [K03938]
* 113219738: NADH dehydrogenase [ubiquinone] iron-sulfur protein 5-like [K03938]
* NDUFS6 (111546746): NADH dehydrogenase [ubiquinone] iron-sulfur protein 6, mitochondrial [K03939]
* NDUFS7 (111526808): NADH dehydrogenase [ubiquinone] iron-sulfur protein 7, mitochondrial isoform X1 [K03940; EC 7.1.1.2]
* NDUFS8 (111522454): NADH dehydrogenase [ubiquinone] iron-sulfur protein 8, mitochondrial isoform X1 [K03941; EC 7.1.1.2]
* NDUFV1 (111522229): NADH dehydrogenase [ubiquinone] flavoprotein 1, mitochondrial [K03942; EC 7.1.1.2]
* NDUFV2 (111553523): NADH dehydrogenase [ubiquinone] flavoprotein 2, mitochondrial isoform X4 [K03943; EC 7.1.1.2]
* NDUFV3 (111527268): NADH dehydrogenase [ubiquinone] flavoprotein 3, mitochondrial [K03944]
* 111534400: uncharacterized protein LOC111534400 [K03944]
* 111550654: NADH dehydrogenase [ubiquinone] 1 alpha subcomplex subunit 1 [K03945]
* NDUFA1 (113222333): NADH dehydrogenase [ubiquinone] 1 alpha subcomplex subunit 1 [K03945]
* NDUFA2 (111528048): NADH dehydrogenase [ubiquinone] 1 alpha subcomplex subunit 2 [K03946]
* 111530496: NADH dehydrogenase [ubiquinone] 1 alpha subcomplex subunit 3 [K03947]
* COXFA4L2 (111541817): NADH dehydrogenase [ubiquinone] 1 alpha subcomplex subunit 4-like 2 [K03948]
* 111543027: cytochrome c oxidase subunit NDUFA4 [K03948]
* 111549930: cytochrome c oxidase subunit NDUFA4 [K03948]
* COXFA4 (111551073): cytochrome c oxidase subunit NDUFA4 [K03948]
* 111543405: NADH dehydrogenase [ubiquinone] 1 alpha subcomplex subunit 5-like [K03949]
* NDUFA5 (111550191): NADH dehydrogenase [ubiquinone] 1 alpha subcomplex subunit 5 [K03949]
* NDUFA6 (111548932): NADH dehydrogenase [ubiquinone] 1 alpha subcomplex subunit 6 [K03950]
* NDUFA7 (111530270): NADH dehydrogenase [ubiquinone] 1 alpha subcomplex subunit 7 [K03951]
* NDUFA8 (111531360): NADH dehydrogenase [ubiquinone] 1 alpha subcomplex subunit 8 [K03952]
* NDUFA9 (111555913): NADH dehydrogenase [ubiquinone] 1 alpha subcomplex subunit 9, mitochondrial [K03953]
* NDUFA10 (111553739): NADH dehydrogenase [ubiquinone] 1 alpha subcomplex subunit 10, mitochondrial isoform X1 [K03954]
* 111521032: acyl carrier protein, mitochondrial [K03955]
* NDUFAB1 (111524218): acyl carrier protein, mitochondrial [K03955]
* 111528910: acyl carrier protein, mitochondrial-like [K03955]
* 111551947: acyl carrier protein, mitochondrial-like [K03955]
* 111534727: NADH dehydrogenase [ubiquinone] 1 alpha subcomplex subunit 11-like [K03956]
* 111543582: LOW QUALITY PROTEIN: NADH dehydrogenase [ubiquinone] 1 alpha subcomplex subunit 11-like [K03956]
* NDUFB1 (111538232): NADH dehydrogenase [ubiquinone] 1 beta subcomplex subunit 1 [K03957]
* 111555537: NADH dehydrogenase [ubiquinone] 1 beta subcomplex subunit 1 [K03957]
* NDUFB2 (111521523): NADH dehydrogenase [ubiquinone] 1 beta subcomplex subunit 2, mitochondrial [K03958]
* NDUFB3 (111547056): NADH dehydrogenase [ubiquinone] 1 beta subcomplex subunit 3 [K03959]
* 111554321: NADH dehydrogenase [ubiquinone] 1 beta subcomplex subunit 3-like [K03959]
* 111528036: NADH dehydrogenase [ubiquinone] 1 beta subcomplex subunit 4-like [K03960]
* 111528601: NADH dehydrogenase [ubiquinone] 1 beta subcomplex subunit 4-like [K03960]
* 111536590: NADH dehydrogenase [ubiquinone] 1 beta subcomplex subunit 4 [K03960]
* 111536667: NADH dehydrogenase [ubiquinone] 1 beta subcomplex subunit 4-like [K03960]
* 111541663: NADH dehydrogenase [ubiquinone] 1 beta subcomplex subunit 4-like [K03960]
* NDUFB4 (111543970): NADH dehydrogenase [ubiquinone] 1 beta subcomplex subunit 4 [K03960]
* NDUFB5 (111521398): NADH dehydrogenase [ubiquinone] 1 beta subcomplex subunit 5, mitochondrial isoform X1 [K03961]
* NDUFB6 (111537237): NADH dehydrogenase [ubiquinone] 1 beta subcomplex subunit 6 isoform X1 [K03962]
* NDUFB7 (111554324): NADH dehydrogenase [ubiquinone] 1 beta subcomplex subunit 7 [K03963]
* NDUFB8 (111538809): NADH dehydrogenase [ubiquinone] 1 beta subcomplex subunit 8, mitochondrial [K03964]
* NDUFB9 (111550747): NADH dehydrogenase [ubiquinone] 1 beta subcomplex subunit 9 [K03965]
* NDUFB10 (111524062): NADH dehydrogenase [ubiquinone] 1 beta subcomplex subunit 10 [K03966]
* 113220661: NADH dehydrogenase [ubiquinone] 1 beta subcomplex subunit 10-like [K03966]
* 111548191: NADH dehydrogenase [ubiquinone] 1 subunit C1, mitochondrial-like [K03967]
* NDUFC1 (111551949): NADH dehydrogenase [ubiquinone] 1 subunit C1, mitochondrial [K03967]
* 111552131: NADH dehydrogenase [ubiquinone] 1 subunit C1, mitochondrial-like [K03967]
* NDUFC2 (111540800): NADH dehydrogenase [ubiquinone] 1 subunit C2 [K03968]
* 111548140: cyclic AMP-dependent transcription factor ATF-4 [K04374]
* ATF4 (111548991): cyclic AMP-dependent transcription factor ATF-4 [K04374]
* FOS (111521118): proto-oncogene c-Fos [K04379]
* IL1A (111528223): interleukin-1 alpha [K04383]
* FASLG (111539343): tumor necrosis factor ligand superfamily member 6 [K04389]
* FAS (111551313): tumor necrosis factor receptor superfamily member 6 isoform X1 [K04390]
* RAC1 (111530500): ras-related C3 botulinum toxin substrate 1 [K04392]
* CDC42 (111547718): cell division control protein 42 homolog [K04393]
* CASP7 (111538909): caspase-7 isoform X2 [K04397; EC 3.4.22.60]
* CASP8 (111547169): caspase-8 isoform X1 [K04398; EC 3.4.22.61]
* MAP3K11 (111522421): mitogen-activated protein kinase kinase kinase 11 isoform X1 [K04419; EC 2.7.11.25]
* MAP3K5 (111525521): mitogen-activated protein kinase kinase kinase 5 isoform X1 [K04426; EC 2.7.11.25]
* MAPK10 (111530867): mitogen-activated protein kinase 10 isoform X1 [K04440; EC 2.7.11.24]
* MAPK9 (111535725): mitogen-activated protein kinase 9 isoform X1 [K04440; EC 2.7.11.24]
* MAPK8 (111554538): mitogen-activated protein kinase 8 isoform X1 [K04440; EC 2.7.11.24]
* MAPK12 (111532954): mitogen-activated protein kinase 12 [K04441; EC 2.7.11.24]
* MAPK14 (111542972): mitogen-activated protein kinase 14 isoform X1 [K04441; EC 2.7.11.24]
* MAPK13 (111542973): mitogen-activated protein kinase 13 isoform X1 [K04441; EC 2.7.11.24]
* MAPK11 (111549140): mitogen-activated protein kinase 11 isoform X1 [K04441; EC 2.7.11.24]
* JUN (111523160): transcription factor AP-1 [K04448]
* DDIT3 (111541810): DNA damage-inducible transcript 3 protein isoform X1 [K04452]
* AKT1 (111538340): RAC-alpha serine/threonine-protein kinase [K04456; EC 2.7.11.1]
* AKT3 (111545216): RAC-gamma serine/threonine-protein kinase isoform X1 [K04456; EC 2.7.11.1]
* AKT2 (111554120): RAC-beta serine/threonine-protein kinase isoform X1 [K04456; EC 2.7.11.1]
* IL1B (111528224): interleukin-1 beta [K04519]
* INS (111520623): insulin isoform X1 [K04526]
* INSR (111522649): insulin receptor [K04527; EC 2.7.10.1]
* SOCS3 (111542349): suppressor of cytokine signaling 3 [K04696]
* BID (111527587): BH3-interacting domain death agonist isoform X1 [K04726]
* RELA (111522422): transcription factor p65 isoform X1 [K04735]
* IL6R (111543722): interleukin-6 receptor subunit alpha isoform X2 [K05055]
* 111541305: leptin receptor [K05062]
* 113222658: leptin receptor-like [K05062]
* IL6 (111545050): interleukin-6 isoform X1 [K05405]
* LEP (111550213): leptin [K05424]
* ITCH (111548161): E3 ubiquitin-protein ligase Itchy homolog isoform X1 [K05632; EC 2.3.2.26]
* IRS2 (111546313): insulin receptor substrate 2 [K07187]
* SREBF1 (111526176): sterol regulatory element-binding protein 1 isoform X1 [K07197]
* PRKAA2 (111523274): 5'-AMP-activated protein kinase catalytic subunit alpha-2 isoform X1 [K07198; EC 2.7.11.31]
* PRKAA1 (111545491): 5'-AMP-activated protein kinase catalytic subunit alpha-1 isoform X1 [K07198; EC 2.7.11.31]
* PRKAB2 (111527236): 5'-AMP-activated protein kinase subunit beta-2 isoform X1 [K07199]
* PRKAB1 (111537590): 5'-AMP-activated protein kinase subunit beta-1 isoform X1 [K07199]
* PRKAG1 (111542041): 5'-AMP-activated protein kinase subunit gamma-1 isoform X1 [K07200]
* PRKAG3 (111546071): 5'-AMP-activated protein kinase subunit gamma-3 [K07200]
* PRKAG2 (111551530): 5'-AMP-activated protein kinase subunit gamma-2 isoform X6 [K07200]
* IKBKB (111544093): inhibitor of nuclear factor kappa-B kinase subunit beta isoform X1 [K07209; EC 2.7.11.10]
* PPARA (111548903): peroxisome proliferator-activated receptor alpha isoform X1 [K07294]
* ADIPOQ (111544373): adiponectin [K07296]
* ADIPOR2 (111520283): adiponectin receptor protein 2 [K07297]
* ADIPOR1 (111522803): adiponectin receptor protein 1 isoform X1 [K07297]
* CYP2E1 (111522057): cytochrome P450 family 2 subfamily E1 [K07415; EC 1.14.14.-]
* 111523996: photoreceptor-specific nuclear receptor-like [K08524]
* 111534772: retinoic acid receptor RXR-alpha [K08524]
* PPARG (111546909): peroxisome proliferator-activated receptor gamma isoform X1 [K08530]
* NR1H3 (111544892): oxysterols receptor LXR-alpha isoform X1 [K08536]
* 111524229: cytochrome c [K08738]
* 111525268: cytochrome c [K08738]
* 111526887: cytochrome c [K08738]
* 111528103: cytochrome c [K08738]
* 111534452: cytochrome c [K08738]
* 111539464: cytochrome c [K08738]
* 111540111: cytochrome c [K08738]
* 111541425: cytochrome c [K08738]
* 111543337: cytochrome c [K08738]
* 111543628: cytochrome c [K08738]
* 111545049: cytochrome c [K08738]
* 111551227: cytochrome c [K08738]
* 111551298: cytochrome c [K08738]
* 111551797: cytochrome c [K08738]
* CYCS (111551867): cytochrome c [K08738]
* 111555014: cytochrome c [K08738]
* GSK3A (111553981): glycogen synthase kinase-3 alpha [K08822; EC 2.7.11.26]
* ERN1 (111542532): serine/threonine-protein kinase/endoribonuclease IRE1 isoform X1 [K08852; EC 2.7.11.1, 3.1.26.-]
* EIF2AK3 (111528197): eukaryotic translation initiation factor 2-alpha kinase 3 isoform X1 [K08860; EC 2.7.11.1]
* XBP1 (111525377): LOW QUALITY PROTEIN: X-box-binding protein 1 [K09027]
* CEBPA (111553915): CCAAT/enhancer-binding protein alpha [K09055]
* MLX (111537358): max-like protein X isoform X1 [K09113]
* MLXIP (111538104): MLX-interacting protein isoform X1 [K09113]
* MLXIPL (111547006): LOW QUALITY PROTEIN: carbohydrate-responsive element-binding protein [K09113]
* CXCL8 (111531283): interleukin-8 [K10030]
* NDUFB11 (111536395): NADH dehydrogenase [ubiquinone] 1 beta subcomplex subunit 11, mitochondrial [K11351]
* NDUFA12 (111553196): NADH dehydrogenase [ubiquinone] 1 alpha subcomplex subunit 12 isoform X1 [K11352]
* 113225083: NADH dehydrogenase [ubiquinone] 1 alpha subcomplex subunit 12 [K11352]
* NDUFA13 (111554285): NADH dehydrogenase [ubiquinone] 1 alpha subcomplex subunit 13 [K11353]
* PKLR (111543761): pyruvate kinase PKLR [K12406; EC 2.7.1.40]
* TGFB1 (111554142): transforming growth factor beta-1 proprotein isoform X2 [K13375]
* IRS1 (111527547): insulin receptor substrate 1 [K16172]
* BCL2L11 (111524280): bcl-2-like protein 11 isoform X1 [K16341]
